A KEGG organism pathway
Organism: Clavibacter capsici (Prokaryotes > Bacteria > Actinomycetota > Clavibacter)
Projected from a reference pathway through KEGG orthologs, so not all of it need apply to this organism.

Reaction sequence 1 (genes listed for only part of it)
1. D-Glucose 1-phosphate => ADP-glucose. ATP + D-Glucose 1-phosphate <=> Diphosphate + ADP-glucose (R00948, EC 2.7.7.27). Catalysed by glucose-1-phosphate adenylyltransferase: AES38_08315.
2. ADP-glucose => Amylose. Reaction R02421. No gene is listed for this step.
3. Amylose <=> Starch (R02110, EC 2.4.1.18). Catalysed by 1,4-alpha-glucan branching enzyme: AES38_06600.
4. Starch => Maltodextrin. Starch + n H2O <=> (n+1) Maltodextrin (R11261, EC 3.2.1.68). Catalysed by isoamylase: AES38_03285, AES38_06780.
5. Maltodextrin <=> 1-alpha-D-[(1->4)-alpha-D-Glucosyl](n-1)-alpha-D-glucopyranoside (R01824, EC 5.4.99.15). Catalysed by (1->4)-alpha-D-glucan 1-alpha-D-glucosylmutase: AES38_06775.
6. 1-alpha-D-[(1->4)-alpha-D-Glucosyl](n-1)-alpha-D-glucopyranoside => alpha,alpha-Trehalose. 1-alpha-D-[(1->4)-alpha-D-Glucosyl](n-1)-alpha-D-glucopyranoside + H2O <=> alpha,alpha-Trehalose + Maltodextrin (R11256, EC 3.2.1.141). Catalysed by maltooligosyltrehalose trehalohydrolase: AES38_06770.

Reaction sequence 2
1. Starch => D-Glucose 1-phosphate. Starch + Orthophosphate <=> Amylose + D-Glucose 1-phosphate (R02111, EC 2.4.1.1). Catalysed by glycogen phosphorylase: AES38_06610; glycogen debranching enzyme: AES38_06620.
2. D-Glucose 1-phosphate <=> D-Glucose 6-phosphate (R08639, EC 5.4.2.2). Catalysed by phosphoglucomutase: AES38_02025.

Further reactions
  D-Glucose 1-phosphate => UDP-glucose. UTP + D-Glucose 1-phosphate <=> Diphosphate + UDP-glucose (R00289, EC 2.7.7.9). Catalysed by UTP--glucose-1-phosphate uridylyltransferase: AES38_11795.
  D-Glucose => D-Glucose 6-phosphate. ATP + D-Glucose <=> ADP + D-Glucose 6-phosphate (R00299, EC 2.7.1.2). Catalysed by glucokinase: AES38_10440; glucokinase: AES38_09130.
  D-Glucose 6-phosphate <=> D-Fructose 6-phosphate (R00771, EC 5.3.1.9). Catalysed by glucose-6-phosphate isomerase: AES38_08400.
  UDP-glucose + D-Glucose 6-phosphate => alpha,alpha'-Trehalose 6-phosphate. UDP-glucose + alpha-D-Glucose 6-phosphate <=> UDP + alpha,alpha'-Trehalose 6-phosphate (R02737, EC 2.4.1.15). Catalysed by trehalose 6-phosphate synthase: AES38_04995.
  alpha,alpha'-Trehalose 6-phosphate => alpha,alpha-Trehalose. alpha,alpha'-Trehalose 6-phosphate + H2O <=> alpha,alpha-Trehalose + Orthophosphate (R02778, EC 3.1.3.12). Catalysed by trehalose 6-phosphate phosphatase: AES38_05000.
  D-Glucose 1-phosphate + ADP-glucose => alpha-Maltose 1-phosphate. ADP-glucose + D-Glucose 1-phosphate <=> ADP + alpha-Maltose 1-phosphate (R11530, EC 2.4.1.342). Catalysed by alpha-maltose-1-phosphate synthase: AES38_08310.
  alpha-Maltose 1-phosphate => Amylose. alpha-Maltose 1-phosphate + Amylose(n) <=> Orthophosphate + Amylose(n+2) (R09994, EC 2.4.99.16). Catalysed by starch synthase (maltosyl-transferring): AES38_06605.
  Cellobiose => D-Glucose. Cellobiose + H2O <=> 2 D-Glucose (R00306, EC 3.2.1.21). Catalysed by beta-glucosidase: AES38_04295, AES38_04760; beta-glucosidase: AES38_03965, AES38_10965.
  Cellobiose => 6-Phospho-beta-D-glucosyl-(1,4)-D-glucose. Protein N(pi)-phospho-L-histidine + Cellobiose <=> Protein histidine + 6-Phospho-beta-D-glucosyl-(1,4)-D-glucose (R11172, EC 2.7.1.205). Catalysed by cellobiose PTS system EIIB component: AES38_12535.
  6-Phospho-beta-D-glucosyl-(1,4)-D-glucose => D-Glucose 6-phosphate + D-Glucose. 6-Phospho-beta-D-glucosyl-(1,4)-D-glucose + H2O <=> D-Glucose + D-Glucose 6-phosphate (R00839, EC 3.2.1.86). Catalysed by 6-phospho-beta-glucosidase: AES38_01355.
  Cellulose => Cellodextrin. Cellulose + H2O <=> Cellulose + Cellodextrin (R11307, EC 3.2.1.4). Catalysed by endoglucanase: AES38_11775.
  Cellodextrin => Cellobiose + D-Glucose. Cellodextrin + (n-2) H2O <=> (n-2) D-Glucose + Cellobiose (R02887, EC 3.2.1.21). Catalysed by beta-glucosidase: AES38_04295, AES38_04760; beta-glucosidase: AES38_03965, AES38_10965.
  Cellodextrin <=> Cellobiose (R11308, EC 3.2.1.4). Catalysed by endoglucanase: AES38_11775.
  Starch <=> Dextrin + Maltose (R02112, EC 3.2.1.1, 3.2.1.133). Catalysed by cyclomaltodextrinase / maltogenic alpha-amylase / neopullulanase: AES38_02090; maltose alpha-D-glucosyltransferase / alpha-amylase: AES38_08290.
  Maltose => D-Glucose. Maltose + H2O <=> 2 D-Glucose (R00028, EC 3.2.1.20). Catalysed by alpha-glucosidase: AES38_02835, AES38_13575.
  Maltose <=> alpha,alpha-Trehalose (R01557, EC 5.4.99.16). Catalysed by maltose alpha-D-glucosyltransferase / alpha-amylase: AES38_08290.
  Maltose => alpha-Maltose 1-phosphate. ATP + Maltose <=> ADP + alpha-Maltose 1-phosphate (R09945, EC 2.7.1.175). Catalysed by maltokinase: AES38_10320.
  Cyclomaltodextrin => Maltodextrin. Cyclomaltodextrin + H2O <=> Maltodextrin (R03122, EC 3.2.1.54). Catalysed by cyclomaltodextrinase / maltogenic alpha-amylase / neopullulanase: AES38_02090.
  Maltodextrin => Maltose. Maltodextrin + H2O <=> Maltose (R11262, EC 3.2.1.1, 3.2.1.133). Catalysed by cyclomaltodextrinase / maltogenic alpha-amylase / neopullulanase: AES38_02090; maltose alpha-D-glucosyltransferase / alpha-amylase: AES38_08290.
  Sucrose => D-Glucose + D-Fructose. Sucrose + H2O <=> D-Fructose + D-Glucose (R00801, EC 3.2.1.20). Catalysed by alpha-glucosidase: AES38_02835, AES38_13575.
  D-Fructose => D-Fructose 6-phosphate. ATP + D-Fructose <=> ADP + D-Fructose 6-phosphate (R00760, EC 2.7.1.4). Catalysed by fructokinase: AES38_13780.
  Sucrose => D-Fructose + Amylose. Sucrose + Amylose <=> D-Fructose + Amylose (R01823, EC 2.4.1.4). Catalysed by amylosucrase: AES38_12175.
  Sucrose => Levan + D-Glucose. D-Glucose + Levan <=> Sucrose + Levan (R05140, EC 2.4.1.10). Catalysed by levansucrase: AES38_02540.
  Levan <=> Levanbiose (R11311, EC 3.2.1.65). Catalysed by levanase: AES38_02535.
  beta-D-Glucoside => D-Glucose. beta-D-Glucoside + H2O <=> D-Glucose + ROH (R03527, EC 3.2.1.21). Catalysed by beta-glucosidase: AES38_04295, AES38_04760; beta-glucosidase: AES38_03965, AES38_10965.

The pathway described above: Starch and sucrose metabolism - Clavibacter capsici
KEGG pathway ccap00500
Class: Metabolism > Carbohydrate metabolism
